L-serine biosynthesis in Mycolicibacterium psychrotolerans

Class: Amino-acid biosynthesis. Proteins placed by automatic annotation (unreviewed entries).

Sub-pathway: L-serine from 3-phospho-D-glycerate
Step 1 of 3: phosphoglycerate dehydrogenase (EC 1.1.1.95); 2-oxoglutarate reductase (EC 1.1.1.399). Genes: serA (MPSYJ_45360, A0A7I7MFX9)
  (2R)-3-phosphoglycerate + NAD(+) = 3-phosphooxypyruvate + NADH + H(+) [RHEA:12641]
  (R)-2-hydroxyglutarate + NAD(+) = 2-oxoglutarate + NADH + H(+) [RHEA:49612]
Step 2 of 3: phosphoserine transaminase (EC 2.6.1.52). Genes: serC (MPSYJ_18330, A0A7I7M998)
  O-phospho-L-serine + 2-oxoglutarate = 3-phosphooxypyruvate + L-glutamate [RHEA:14329]
  4-(phosphooxy)-L-threonine + 2-oxoglutarate = (R)-3-hydroxy-2-oxo-4-phosphooxybutanoate + L-glutamate [RHEA:16573]
Step 3 of 3: phosphoserine phosphatase (EC 3.1.3.3). Genes: serB (MPSYJ_45760, A0A7I7MG18)
  O-phospho-D-serine + H2O = D-serine + phosphate [RHEA:24873]
  O-phospho-L-serine + H2O = L-serine + phosphate [RHEA:21208]
